# Cellular respiration > oxidative phosphorylation > NADH dehydrogenase complex > assembly > assembly factor (CIAF1)

Organism: Lonicera japonica
Source: MapMan bin assignment (PLAZA 5.0)

Genes assigned to this bin (1):
- Lj4C17T8

Identifier: 2.4.1.5.1
Parent bin: Cellular respiration > oxidative phosphorylation > NADH dehydrogenase complex > assembly
